Transport in Idiomarina loihiensis L2TR
Subsystem of EMBL GEMs Idiomarina loihiensis L2TR, a genome-scale metabolic model of Idiomarina loihiensis L2TR. It holds 33 reactions and 28 genes.
The model file names no subsystems; reactions are grouped by the subsystem or pathway that their identifiers have in BiGG, VMH, KEGG or MetaCyc, so a group may be only a fragment of its pathway.

reaction | equation | compartment | EC | gene rule | PMID
ACTNabc: Acetoin transport via ABC system | ATP [cytosol] + H2O [cytosol] + R Acetoin [extracellular space] -> ADP [cytosol] + H+ [cytosol] + Phosphate [cytosol] + R Acetoin [cytosol] | several | - | - | -
ADNt2: Adenosine transport in via proton symport | Adenosine [extracellular space] + H+ [extracellular space] -> Adenosine [cytosol] + H+ [cytosol] | several | - | IL_RS07860 [WP_011234777_1] | -
ASPt2r: L aspartate reversible transport via proton symport | L-Aspartate [extracellular space] + H+ [extracellular space] <-> L-Aspartate [cytosol] + H+ [cytosol] | several | - | IL_RS05025 [WP_011234234_1] | -
CD2t4: Cadminum transport out via antiport | Cadmium [cytosol] + H+ [extracellular space] + Potassium [extracellular space] -> H+ [cytosol] + Potassium [cytosol] + Cadmium [extracellular space] | several | - | IL_RS08390 [WP_011234878_1] | -
CITt12: Citrate transport in via Ni complex | Citrate [extracellular space] + H+ [extracellular space] + Nickel [extracellular space] -> Citrate [cytosol] + H+ [cytosol] + Nickel [cytosol] | several | - | - | -
Cut1: Copper export via ATPase | ATP [cytosol] + Cu2+ [cytosol] + H2O [cytosol] -> ADP [cytosol] + H+ [cytosol] + Phosphate [cytosol] + Cu2+ [extracellular space] | several | 3.6.3.4 | IL_RS03020 [WP_011233852_1] or merP [WP_011234882_1] | -
CYTDt2: Cytidine transport in via proton symport | Cytidine [extracellular space] + H+ [extracellular space] -> Cytidine [cytosol] + H+ [cytosol] | several | - | IL_RS07860 [WP_011234777_1] | -
DACTt3: Diacetyl transport out via proton antiport | H+ [extracellular space] + Diacetyl [cytosol] -> H+ [cytosol] + Diacetyl [extracellular space] | several | - | - | -
DALAt2r: D-alanine transport via proton symport | D-Alanine [extracellular space] + H+ [extracellular space] <-> D-Alanine [cytosol] + H+ [cytosol] | several | - | IL_RS06515 [WP_011234514_1] | -
DSERt2: D-serine transport via proton symport | H+ [extracellular space] + D-Serine [extracellular space] <-> H+ [cytosol] + D-Serine [cytosol] | several | - | IL_RS06515 [WP_011234514_1] | -
FRUpts: D-fructose transport via PEP:Pyr PTS | Phosphoenolpyruvate [cytosol] + D-Fructose [extracellular space] -> D-Fructose 1-phosphate [cytosol] + Pyruvate [cytosol] | several | - | ptsN [WP_011233655_1] | -
GALTpts: Galactitol transport via PEP:Pyr PTS | Phosphoenolpyruvate [cytosol] + Galactitol [extracellular space] -> Galactitol 1-phosphate [cytosol] + Pyruvate [cytosol] | several | - | - | -
GLUt2r: L glutamate transport via proton symport  reversible | L-Glutamate [extracellular space] + H+ [extracellular space] <-> L-Glutamate [cytosol] + H+ [cytosol] | several | - | IL_RS05025 [WP_011234234_1] | -
GLUt4: Na+/glutamate symport | L-Glutamate [extracellular space] + Sodium [extracellular space] -> L-Glutamate [cytosol] + Sodium [cytosol] | several | - | IL_RS05025 [WP_011234234_1] | -
GLYBt2r: Glycine betaine transport via proton symport, reversible | Glycine betaine [extracellular space] + H+ [extracellular space] <-> Glycine betaine [cytosol] + H+ [cytosol] | several | - | WP_011234664.1 | -
HGt: Mercury transport | Hg2+ [extracellular space] <-> Hg2+ [cytosol] | several | - | merP [WP_011234882_1] | -
INSTt2: Inositol transport in via proton symport | H+ [extracellular space] + Myo-Inositol [extracellular space] <-> H+ [cytosol] + Myo-Inositol [cytosol] | several | - | - | -
MALt10: Malate HNa lactate antiporter | L-Lactate [cytosol] + Sodium [cytosol] + 2 H+ [extracellular space] + L-Malate [extracellular space] -> 2 H+ [cytosol] + L-Malate [cytosol] + L-Lactate [extracellular space] + Sodium [extracellular space] | several | - | nhaC [WP_011234522_1] | -
MGt5: Magnesium transport in/out via permease (no H+) | Magnesium [extracellular space] -> Magnesium [cytosol] | several | - | mgtE [WP_011233652_1] or IL_RS05440 [WP_011234313_1] | -
MNt2: Manganese transport in via proton symport | H+ [extracellular space] + Mn2+ [extracellular space] -> H+ [cytosol] + Mn2+ [cytosol] | several | - | IL_RS11795 [WP_011235522_1] | -
NADHNQR: NADH: quinone oxidoreductas, NQR-type | 4 H+ [cytosol] + Sodium [cytosol] + NADH [cytosol] + Ubiquinone-8 [cytosol] -> NAD+ [cytosol] + Ubiquinol-8 [cytosol] + 3 H+ [periplasm] + Sodium [periplasm] | several | - | nqrF [WP_011234296_1] and nqrE [WP_011234297_1] and IL_RS05365 [WP_011234298_1] and IL_RS05370 [WP_011234299_1] and IL_RS05375 [WP_011234300_1] and IL_RS05380 [WP_011234301_1] | -
NH4tpp_1: Ammonia ireversible transport (periplasm) | H+ [periplasm] + Ammonium [periplasm] -> H+ [cytosol] + Ammonium [cytosol] | several | - | IL_RS11115 [WP_011235393_1] | -
OAO5t3pp: O-antigen unit (O5) translocase | H+ [periplasm] + Undecaprenyl diphosphate galactose-rhamnose-mannose-abequose-acetyl [cytosol] -> H+ [cytosol] + Undecaprenyl diphosphate galactose-rhamnose-mannose-abequose-acetyl [periplasm] | several | - | - | -
OAO5t3ex: O-antigen unit (O5) translocase | Undecaprenyl diphosphate galactose-rhamnose-mannose-abequose-acetyl [periplasm] -> Undecaprenyl diphosphate galactose-rhamnose-mannose-abequose-acetyl [extracellular space] | several | - | - | -
OCDCAt2pp: Octadecanoate transport via proton symport | H+ [periplasm] + Octadecanoate (n-C18:0) [periplasm] -> H+ [cytosol] + Octadecanoate (n-C18:0) [cytosol] | several | - | IL_RS05625 [WP_011234348_1] | -
OCDCEAt2pp: Octadecenoate transport via proton symport | H+ [periplasm] + Octadecenoate (n-C18:1) [periplasm] -> H+ [cytosol] + Octadecenoate (n-C18:1) [cytosol] | several | - | IL_RS05625 [WP_011234348_1] | -
RNF: Ferredoxin:NAD oxidoreductase ( 2 protons traslocation) | 3 H+ [cytosol] + NAD+ [cytosol] + Ferredoxin (reduced form 4:2) [cytosol] -> NADH [cytosol] + 2 H+ [extracellular space] + Ferredoxin (oxidized form 4:2) [cytosol] | several | - | rsxA [WP_011235027_1] and rsxB [WP_011235028_1] and rsxC [WP_011235029_1] and rsxD [WP_011235030_1] and rsxG [WP_011235031_1] and IL_RS09240 [WP_011235032_1] | -
SO4t2: Sulfate transport in via proton symport | H+ [extracellular space] + Sulfate [extracellular space] -> H+ [cytosol] + Sulfate [cytosol] | several | - | IL_RS10935 [WP_011235357_1] | -
St: Sulfur diffusion | Sulfur [extracellular space] <-> Sulfur [cytosol] | several | - | none (spontaneous) | -
THMDt2: Thymidine transport in via proton symport | H+ [extracellular space] + Thymidine [extracellular space] -> H+ [cytosol] + Thymidine [cytosol] | several | - | IL_RS07860 [WP_011234777_1] | -
ZN2t4: Zinc transport out via antiport | Zinc [cytosol] + H+ [extracellular space] + Potassium [extracellular space] -> H+ [cytosol] + Potassium [cytosol] + Zinc [extracellular space] | several | - | IL_RS08390 [WP_011234878_1] | -
NO2t2r: Nitrite transport in via proton symport, reversible | H+ [extracellular space] + Nitrite [extracellular space] <-> H+ [cytosol] + Nitrite [cytosol] | several | - | WP_011233446.1 | -
NO3t7: Nitrate transport in via nitrite antiport | Nitrite [cytosol] + Nitrate [extracellular space] -> Nitrate [cytosol] + Nitrite [extracellular space] | several | - | WP_011233446.1 | -

Genes: IL_RS07860, IL_RS05025, IL_RS08390, IL_RS03020, merP, IL_RS06515, ptsN, WP_011234664.1, nhaC, mgtE, IL_RS05440, IL_RS11795, nqrF, nqrE, IL_RS05365, IL_RS05370, IL_RS05375, IL_RS05380, IL_RS11115, WP_011233446.1, IL_RS05625, rsxA, rsxB, rsxC, rsxD, rsxG, IL_RS09240, IL_RS10935